# Pentose and glucuronate interconversions - Streptomyces endophytica
KEGG pathway seng00040
Organism: Streptomyces endophytica (Prokaryotes > Bacteria > Actinomycetota > Streptomyces)
The steps and any description are KEGG's general ones. This genome's genes are matched to them by orthology.
Class: Metabolism > Carbohydrate metabolism

## Reactions
- UDP-glucose <=> UDP-glucuronate. UDP-glucose + H2O + 2 NAD+ <=> UDP-glucuronate + 2 NADH + 2 H+ (R00286, EC 1.1.1.22). Catalysed by UDPglucose 6-dehydrogenase: OJ254_13120.
- D-Xylulose <=> D-Xylulose 5-phosphate. ATP + D-Xylulose <=> ADP + D-Xylulose 5-phosphate (R01639, EC 2.7.1.17). Catalysed by xylulokinase: OJ254_15860, xylB (OJ254_26700).
- D-Glucose 1-phosphate => UDP-glucose. UTP + D-Glucose 1-phosphate <=> Diphosphate + UDP-glucose (R00289, EC 2.7.7.9). Catalysed by UTP--glucose-1-phosphate uridylyltransferase: galU (OJ254_12185).
- D-Xylose <=> D-Xylulose (R01432, EC 5.3.1.5). Catalysed by xylose isomerase: xylA (OJ254_26695).
- D-Ribulose 5-phosphate <=> D-Xylulose 5-phosphate (R01529, EC 5.1.3.1). Catalysed by ribulose-phosphate 3-epimerase: rpe (OJ254_21145).
- D-Ribulose <=> D-Ribulose 5-phosphate. ATP + D-Ribulose <=> ADP + D-Ribulose 5-phosphate (R01526, EC 2.7.1.47). Catalysed by D-ribulokinase: OJ254_26765.
- D-Ribulose 1-phosphate <=> Glycerone phosphate + Glycolaldehyde (R12696, EC 4.1.2.17). Catalysed by L-fuculose-phosphate aldolase: OJ254_18755.
